Organism: Trifolium pratense

Inferred computationally, by protein orthology, from the curated rice pathway; names of forms and residue numbers follow that pathway's proteins.

Steps, following the curated links (steps without a link are placed after those that make their inputs):

1. Glycine hydroxymethyltransferase II
Inputs: 5,10-methylene-THF + Gly + H2O
Outputs: L-Ser + THF
Takes place in: cytosol
Where:
  5,10-methylene-THF = (6R)-5,10-methylenetetrahydrofolic acid
  Gly = glycine zwitterion
  L-Ser = L-serine zwitterion
  THF = (6S)-5,6,7,8-tetrahydrofolate(2-)
Follows, from another pathway: dihydrofolate reductase

2. Formate--tetrahydrofolate ligase
Inputs: THF + ATP + HCOOH
Outputs: ADP + Pi + 10-formyl-THF
Takes place in: cytosol
Catalysed by: Tp57577_TGAC_v2_gene10403, formate-tetrahydrofolate ligase activity (EC 6.3.4.3)
Where:
  HCOOH = formate
  10-formyl-THF = 10-formyltetrahydrofolate(2-)
Follows, from another pathway: Glycine hydroxymethyltransferase
Followed by: step 3

3. an N10-formyl-tetrahydrofolate+L-glutamate+ATP->an N10-formyl-tetrahydrofolate+ADP+phosphate
Inputs: an N10-formyl-tetrahydrofolate + L-Glu + ATP
Outputs: an N10-formyl-tetrahydrofolate + ADP + Pi
Takes place in: cytosol
Catalysed by: tetrahydrofolate synthase, tetrahydrofolylpolyglutamate synthase activity (EC 6.3.2.17)
Where:
  L-Glu = L-glutamate(1-)
  tetrahydrofolate synthase = any of Homologues of folylpolyglutamate synthetase (LOC_OS10G35940.1), Tp57577_TGAC_v2_gene12960
  Homologues of folylpolyglutamate synthetase (LOC_OS10G35940.1) = any of Tp57577_TGAC_v2_gene25838, Tp57577_TGAC_v2_gene10326

4. folylpolyglutamate synthetase
Inputs: ATP + a tetrahydrofolate polyglutamate + L-Glu
Outputs: ADP + Pi + a tetrahydrofolate polyglutamate
Takes place in: cytosol
Catalysed by: tetrahydrofolate synthase, tetrahydrofolylpolyglutamate synthase activity (EC 6.3.2.17)
Follows, from another pathway: Glycine hydroxymethyltransferase; dihydrofolate reductase

5. a 5,10-methylene-tetrahydrofolate+L-glutamate+ATP->a 5,10-methylene-tetrahydrofolate+phosphate+ADP
Inputs: 5,10-methylenetetrahydrofolate(2-) + L-Glu + ATP
Outputs: 5,10-methylenetetrahydrofolate(2-) + Pi + ADP
Takes place in: cytosol
Catalysed by: tetrahydrofolate synthase, tetrahydrofolylpolyglutamate synthase activity (EC 6.3.2.17)
Where:
  5,10-methylenetetrahydrofolate(2-) = (6R)-5,10-methylenetetrahydrofolate(2-)
Follows, from another pathway: Glycine hydroxymethyltransferase

Genes (4): Tp57577_TGAC_v2_gene10326, Tp57577_TGAC_v2_gene10403, Tp57577_TGAC_v2_gene12960, Tp57577_TGAC_v2_gene25838

These steps make up the pathway: Folate polyglutamylation I
Plant Reactome R-TPR-1119617; GO: tetrahydrofolylpolyglutamate biosynthetic process (GO:0046901)

Parent pathway: Cofactor biosyntheses